N(7)-methylguanine-tRNA biosynthesis in Drosophila melanogaster

Class: tRNA modification. Proteins placed by automatic annotation (unreviewed entries).

Other members. Genes: wuho-RA (G2J611)
